Pathway: Naphthalene degradation - Ahniella affigens
KEGG pathway xba00626
Organism: Ahniella affigens (Prokaryotes > Bacteria > other Gammaproteobacteria > Ahniella)
Genes are placed on KEGG's reference pathway by orthology. The organism may not use every step.
Class: Metabolism > Xenobiotics biodegradation and metabolism

Reactions:
  1-Hydroxymethylnaphthalene => 1-Naphthaldehyde. 1-Hydroxymethylnaphthalene + NAD+ <=> 1-Naphthaldehyde + NADH + H+ (R06917, EC 1.1.1.1). Catalysed by S-(hydroxymethyl)glutathione dehydrogenase / alcohol dehydrogenase: C7S18_14150.
  (2-Naphthyl)methanol => 2-Naphthaldehyde. (2-Naphthyl)methanol + NAD+ <=> 2-Naphthaldehyde + NADH + H+ (R06927, EC 1.1.1.1). Catalysed by S-(hydroxymethyl)glutathione dehydrogenase / alcohol dehydrogenase: C7S18_14150.
